Aromatic amino acid biosynthesis in Pseudocitrobacter corydidari

Genome GCF_021172065.1 (Gammaproteobacteria); 17 of 23 orthologous groups present.

- AroG1, 3-deoxy-D-arabino-heptulosonate 7-phosphate (DAHP) synthase (COG0722; EC 2.5.1.54): G163CM_RS00330 (WP_015963366.1, 356 aa), G163CM_RS04950 (WP_231827095.1, 348 aa), G163CM_RS10490 (WP_015965291.1, 350 aa)
  D-erythrose 4-phosphate + phosphoenolpyruvate + H2O = 7-phospho-2-dehydro-3-deoxy-D-arabino-heptonate + phosphate
- AroB, 3-dehydroquinate synthetase (COG0337; EC 4.2.3.4): G163CM_RS19690 (WP_231826040.1, 364 aa)
  7-phospho-2-dehydro-3-deoxy-D-arabino-heptonate = 3-dehydroquinate + phosphate
- AroQ, 3-dehydroquinate dehydratase (COG0757; EC 4.2.1.10): G163CM_RS20280 (WP_015962778.1, 150 aa)
  3-dehydroquinate = 3-dehydroshikimate + H2O
- AroE, Shikimate 5-dehydrogenase (COG0169; EC 1.1.1.25): G163CM_RS05060 (WP_231827110.1, 278 aa), G163CM_RS12125 (WP_231825123.1, 273 aa), G163CM_RS16505 (WP_231825666.1, 270 aa), G163CM_RS20145 (WP_231826069.1, 272 aa)
  shikimate + NADP(+) = 3-dehydroshikimate + NADPH + H(+)
- AroK, Shikimate kinase (COG0703; EC 2.7.1.71): G163CM_RS12405 (WP_231825153.1, 174 aa), G163CM_RS19685 (WP_015962691.1, 173 aa)
  shikimate + ATP = 3-phosphoshikimate + ADP + H(+)
- AroA, 5-enolpyruvylshikimate-3-phosphate synthase (COG0128; EC 2.5.1.19): G163CM_RS09450 (WP_015965098.1, 427 aa)
  3-phosphoshikimate + phosphoenolpyruvate = 5-O-(1-carboxyvinyl)-3-phosphoshikimate + phosphate
- AroC, Chorismate synthase (COG0082; EC 4.2.3.5): G163CM_RS01590 (WP_231826620.1, 361 aa)
  5-O-(1-carboxyvinyl)-3-phosphoshikimate = chorismate + phosphate
- PheA, Chorismate mutase (COG1605; EC 5.4.99.5): G163CM_RS00335 (WP_231826476.1, 373 aa), G163CM_RS00345 (WP_015963369.1, 386 aa)
  chorismate = prephenate
- PheA2, Prephenate dehydratase (COG0077; EC 4.2.1.51): G163CM_RS00345 (WP_015963369.1, 386 aa)
  prephenate + H(+) = 3-phenylpyruvate + CO2 + H2O
- TyrA, Prephenate dehydrogenase (COG0287; EC 1.3.1.12): G163CM_RS00335 (WP_231826476.1, 373 aa)
  prephenate + NAD(+) = 3-(4-hydroxyphenyl)pyruvate + CO2 + NADH
- TrpE, Anthranilate/para-aminobenzoate synthases component I (COG0147): G163CM_RS04345 (WP_231827036.1, 451 aa), G163CM_RS07445 (WP_231827508.1, 520 aa)
- PabA, Anthranilate/para-aminobenzoate synthase component II (glutamine amidotransferase) (COG0512): G163CM_RS07450 (WP_015964659.1, 531 aa), G163CM_RS19765 (WP_231826048.1, 187 aa)
- TrpD, Anthranilate phosphoribosyltransferase glycosyltransferase domain (COG0547; EC 2.4.2.18): G163CM_RS07450 (WP_015964659.1, 531 aa), G163CM_RS10210 (WP_015965237.1, 320 aa)
  N-(5-phospho-beta-D-ribosyl)anthranilate + diphosphate = 5-phospho-alpha-D-ribose 1-diphosphate + anthranilate
- TrpF, Phosphoribosylanthranilate isomerase (COG0135; EC 5.3.1.24): G163CM_RS07455 (WP_231827509.1, 452 aa)
  N-(5-phospho-beta-D-ribosyl)anthranilate = 1-(2-carboxyphenylamino)-1-deoxy-D-ribulose 5-phosphate
- TrpC, Indole-3-glycerol phosphate synthase (COG0134; EC 4.1.1.48): G163CM_RS07455 (WP_231827509.1, 452 aa)
  1-(2-carboxyphenylamino)-1-deoxy-D-ribulose 5-phosphate + H(+) = (1S,2R)-1-C-(indol-3-yl)glycerol 3-phosphate + CO2 + H2O
- TrpA, Tryptophan synthase alpha chain (COG0159; EC 4.2.1.20): G163CM_RS07465 (WP_231827512.1, 269 aa)
  (1S,2R)-1-C-(indol-3-yl)glycerol 3-phosphate + L-serine = D-glyceraldehyde 3-phosphate + L-tryptophan + H2O
- TrpB, Tryptophan synthase beta chain (COG0133; EC 4.2.1.20): G163CM_RS07460 (WP_231827511.1, 397 aa)
  (1S,2R)-1-C-(indol-3-yl)glycerol 3-phosphate + L-serine = D-glyceraldehyde 3-phosphate + L-tryptophan + H2O
Not found in this genome: AroGA (COG2876), AroG2 (COG3200), AroD (COG0710), AroK2 (COG1685), AroH (COG4401), TrpB2 (COG1350)
